Transport, Outer Membrane Porin in Aquimixticola soesokkakensis CECT 8620
Subsystem of EMBL GEMs Aquimixticola soesokkakensis CECT 8620, a genome-scale metabolic model of Aquimixticola soesokkakensis CECT 8620. It holds 83 reactions and 4 genes.
The model file names no subsystems; reactions are grouped by the subsystem or pathway that their identifiers have in BiGG, VMH, KEGG or MetaCyc, so a group may be only a fragment of its pathway.

- (R)-Propane-1,2-diol [extracellular space] <=> (R)-Propane-1,2-diol [periplasm]. (R)-Propane-1,2-diol transport via diffusion (extracellular to periplasm), no gene assigned.
- 2',3'-Cyclic AMP [extracellular space] <=> 2',3'-Cyclic AMP [periplasm]. 23cAMP transport via diffusion (extracellular to periplasm), no gene assigned.
- 2',3'-Cyclic CMP [extracellular space] <=> 2',3'-Cyclic CMP [periplasm]. 23cCMP transport via diffusion (extracellular to periplasm), no gene assigned.
- 2',3'-Cyclic GMP [extracellular space] <=> 2',3'-Cyclic GMP [periplasm]. 23cGMP transport via diffusion (extracellular to periplasm), no gene assigned.
- 2',3'-Cyclic UMP [extracellular space] <=> 2',3'-Cyclic UMP [periplasm]. 23cUMP transport via diffusion (extracellular to periplasm), no gene assigned.
- 3 Hydroxyphenylacetic acid [extracellular space] <=> 3 Hydroxyphenylacetic acid [periplasm]. 3 hydroxyphenylacetic acid transport via diffusion extracellular to periplasm, encoded by WP_085837650.1.
- Acetate [extracellular space] <=> Acetate [periplasm]. Acetate transport via diffusion (extracellular to periplasm), encoded by WP_085835377.1 or WP_085837361.1.
- Adenine [extracellular space] <=> Adenine [periplasm]. Adenine transport via diffusion (extracellular to periplasm), no gene assigned.
- N-Acetyl-D-glucosamine(anhydrous)N-Acetylmuramic acid [extracellular space] <=> N-Acetyl-D-glucosamine(anhydrous)N-Acetylmuramic acid [periplasm]. GlcNAc-anhMurNAc transport via diffusion (extracellular to periplasm), no gene assigned.
- Arsenite [extracellular space] <=> Arsenite [periplasm]. Arsenite transport via diffusion (extracellular to periplasm), no gene assigned.
- L-Aspartate [extracellular space] <=> L-Aspartate [periplasm]. L-aspartate transport via diffusion (extracellular to periplasm), no gene assigned.
- Butanesulfonate [extracellular space] <=> Butanesulfonate [periplasm]. Butanesulfonate transport via diffusion (extracellular to periplasm), encoded by WP_085835377.1 or WP_085837361.1.
- Butyrate (n-C4:0) [extracellular space] <=> Butyrate (n-C4:0) [periplasm]. Butyrate transport via diffusion (extracellular to periplasm), encoded by WP_085835377.1 or WP_085837361.1.
- Calcium [extracellular space] <=> Calcium [periplasm]. Calcium (Ca+2) transport via diffusion (extracellular to periplasm) (EC 3.6.3.8), encoded by WP_085835377.1 or WP_085837361.1.
- Cadmium [extracellular space] <=> Cadmium [periplasm]. Cadmium (Cd+2) transport via diffusion (extracellular to periplasm), encoded by WP_085835377.1 or WP_085837361.1.
- Cys-Gly [extracellular space] <=> Cys-Gly [periplasm]. L-Cysteinylglycine transport via diffusion (extracellular to periplasm), no gene assigned.
- Cellobiose [extracellular space] <=> Cellobiose [periplasm]. Cellobiose transport transport via diffusion extracellular to periplasm, encoded by WP_085837650.1.
- Cellobiose [periplasm] => Cellobiose [cytosol]. Cellobiose transport via permease, no gene assigned.
- Chloride [extracellular space] <=> Chloride [periplasm]. Chloride (Cl-1) transport via diffusion (extracellular to periplasm), encoded by WP_085835377.1 or WP_085837361.1.
- CO2 [extracellular space] <=> CO2 [periplasm]. CO2 transport via diffusion (extracellular to periplasm), encoded by WP_085835377.1 or WP_085837361.1.
- Co2+ [extracellular space] <=> Co2+ [periplasm]. Cobalt (Co+2) transport via diffusion (extracellular to periplasm), encoded by WP_085835377.1 or WP_085837361.1.
- Cu2+ [extracellular space] <=> Cu2+ [periplasm]. Copper (Cu+2) transport via diffusion (extracellular to periplasm), encoded by WP_085835377.1 or WP_085837361.1.
- D Arabinose [extracellular space] <=> D Arabinose [periplasm]. D-arabinose transport via diffusion (extracellular to periplasm), encoded by WP_085837650.1.
- Decanoate (n-C10:0) [extracellular space] <=> Decanoate (n-C10:0) [periplasm]. Decanoate transport via diffusion (extracellular to periplasm), no gene assigned.
- Ethanesulfonate [extracellular space] <=> Ethanesulfonate [periplasm]. Ethanesulfonate transport via diffusion (extracellular to periplasm), encoded by WP_085835377.1 or WP_085837361.1.
- Ethanol [extracellular space] <=> Ethanol [periplasm]. Ethanol transport via diffusion (extracellular to periplasm), encoded by WP_085835377.1 or WP_085837361.1.
- Fe2+ [extracellular space] <=> Fe2+ [periplasm]. Iron (II) transport via diffusion (extracellular to periplasm), encoded by WP_085835377.1 or WP_085837361.1.
- Fe3+ [extracellular space] <=> Fe3+ [periplasm]. Iron (III) transport via diffusion (extracellular to periplasm), encoded by WP_085835377.1 or WP_085837361.1.
- Formamide [extracellular space] <=> Formamide [periplasm]. Formamide transport via diffusion extracellular to periplasm, no gene assigned.
- Formate [extracellular space] <=> Formate [periplasm]. Formate transport via diffusion (extracellular to periplasm), encoded by WP_085835377.1 or WP_085837361.1.
- L-Fucose [extracellular space] <=> L-Fucose [periplasm]. L-fucose transport via diffusion (extracellular to periplasm), no gene assigned.
- L-Galactonate [extracellular space] <=> L-Galactonate [periplasm]. L-galactonate transport via diffusion (extracellular to periplasm), no gene assigned.
- D-Galacturonate [extracellular space] <=> D-Galacturonate [periplasm]. D-galacturonate transport via diffusion (extracellular to periplasm), encoded by WP_085835377.1 or WP_085837361.1.
- D-Glucose [extracellular space] <=> D-Glucose [periplasm]. Glucose transport via diffusion (extracellular to periplasm), no gene assigned.
- D-Glucuronate [extracellular space] <=> D-Glucuronate [periplasm]. D-glucuronat transport via diffusion (extracellular to periplasm), encoded by WP_085835377.1 or WP_085837361.1.
- Glycine betaine [extracellular space] <=> Glycine betaine [periplasm]. Glycine betaine transport via diffusion (extracellular to periplasm), no gene assigned.
- Glycerol [extracellular space] <=> Glycerol [periplasm]. Glycerol transport via diffusion (extracellular to periplasm), encoded by WP_085835377.1 or WP_085837361.1.
- Glycine [extracellular space] <=> Glycine [periplasm]. Glycine transport via diffusion (extracellular to periplasm), no gene assigned.
- Guanosine [extracellular space] <=> Guanosine [periplasm]. Guanosine transport via diffusion (extracellular to periplasm), no gene assigned.
- H2O [extracellular space] <=> H2O [periplasm]. H2O transport via diffusion (extracellular to periplasm), encoded by WP_085835377.1 or WP_085835812.1 or WP_085837361.1 (can also be spontaneous).
- Hydrogen sulfide [extracellular space] <=> Hydrogen sulfide [periplasm]. H2s transport via diffusion (extracellular to periplasm), no gene assigned.
- H2 [extracellular space] <=> H2 [periplasm]. Hydrogen transport via diffusion (extracellular to periplasm), encoded by WP_085835377.1 or WP_085837361.1.
- L-Histidine [extracellular space] <=> L-Histidine [periplasm]. L-histidine transport via diffusion (extracellular to periplasm), no gene assigned.
- H+ [extracellular space] <=> H+ [periplasm]. Proton transport via diffusion (extracellular to periplasm), encoded by WP_085835377.1 or WP_085837361.1.
- Hypoxanthine [extracellular space] <=> Hypoxanthine [periplasm]. Hypoxanthine transport via diffusion (extracellular to periplasm), encoded by WP_085835377.1 or WP_085837361.1.
- L-Isoleucine [extracellular space] <=> L-Isoleucine [periplasm]. L-isoleucine transport via diffusion (extracellular to periplasm), encoded by WP_085835377.1 or WP_085837361.1.
- Isethionic acid [extracellular space] <=> Isethionic acid [periplasm]. Isethionate transport via diffusion (extracellular to periplasm), encoded by WP_085835377.1 or WP_085837361.1.
- Potassium [extracellular space] <=> Potassium [periplasm]. Potassium transport via diffusion (extracellular to periplasm), encoded by WP_085835377.1 or WP_085837361.1.
- L-Leucine [extracellular space] <=> L-Leucine [periplasm]. L-leucine transport via diffusion (extracellular to periplasm), encoded by WP_085835377.1 or WP_085837361.1.
- L-Lysine [extracellular space] <=> L-Lysine [periplasm]. L-lysine transport via diffusion (extracellular to periplasm), encoded by WP_085835377.1 or WP_085837361.1.
- Melibiose [extracellular space] <=> Melibiose [periplasm]. Melibiose transport via diffusion (extracellular to periplasm), no gene assigned.
- Methanol [extracellular space] <=> Methanol [periplasm]. Methanol transport via diffusion (extracellular to periplasm), encoded by WP_085835377.1 or WP_085837361.1.
- L-Methionine [extracellular space] <=> L-Methionine [periplasm]. L-methionine transport via diffusion (extracellular to periplasm), no gene assigned.
- Magnesium [extracellular space] <=> Magnesium [periplasm]. Magnesium (Mg+2) transport via diffusion (extracellular to periplasm), encoded by WP_085835377.1 or WP_085837361.1.
- Mn2+ [extracellular space] <=> Mn2+ [periplasm]. Manganese (Mn+2) transport via diffusion (extracellular to periplasm), encoded by WP_085835377.1 or WP_085837361.1.
- Molybdate [extracellular space] <=> Molybdate [periplasm]. Molybdate transport via diffusion (extracellular to periplasm), encoded by WP_085835377.1 or WP_085837361.1.
- Methanesulfonate [extracellular space] <=> Methanesulfonate [periplasm]. Methanesulfonate transport via diffusion (extracellular to periplasm), encoded by WP_085835377.1 or WP_085837361.1.
- Sodium [extracellular space] <=> Sodium [periplasm]. Sodium transport via diffusion (extracellular to periplasm), encoded by WP_085835377.1 or WP_085837361.1.
- Ammonium [extracellular space] <=> Ammonium [periplasm]. Ammonia transport via diffusion (extracellular to periplasm), encoded by WP_085835377.1 or WP_085837361.1 (can also be spontaneous).
- Nickel [extracellular space] <=> Nickel [periplasm]. Nickel transport via diffusion (extracellular to periplasm), encoded by WP_085835377.1 or WP_085837361.1.
- Nitrite [extracellular space] <=> Nitrite [periplasm]. Nitrite transport via diffusion (extracellular to periplasm), encoded by WP_085835377.1 or WP_085837361.1.
- Nitrate [extracellular space] <=> Nitrate [periplasm]. Nitrate transport via diffusion (extracellular to periplasm), encoded by WP_085835377.1 or WP_085837361.1.
- Phosphate [extracellular space] <=> Phosphate [periplasm]. Phosphate transport via diffusion (extracellular to periplasm), encoded by WP_085835377.1 or WP_085837361.1.
- Propionate (n-C3:0) [extracellular space] <=> Propionate (n-C3:0) [periplasm]. Propionate transport via diffusion, encoded by WP_085835377.1 or WP_085837361.1.
- Phosphonate [extracellular space] <=> Phosphonate [periplasm]. Phosphonate transport via diffusion (extracellular to periplasm), no gene assigned.
- L-Prolinylglycine [extracellular space] <=> L-Prolinylglycine [periplasm]. L-Prolinylglycine transport via diffusion (extracellular to periplasm), no gene assigned.
- L-Proline [extracellular space] <=> L-Proline [periplasm]. L-proline transport via diffusion (extracellular to periplasm), no gene assigned.
- Putrescine [extracellular space] <=> Putrescine [periplasm]. Putrescine transport via diffusion (extracellular to periplasm), no gene assigned.
- Pyruvate [extracellular space] <=> Pyruvate [periplasm]. Pyruvate transport via diffusion (extracellular to periplasm), encoded by WP_085835377.1 or WP_085837361.1.
- Raffinose [extracellular space] <=> Raffinose [periplasm]. Raffinose transport transport via diffusion extracellular to periplasm, encoded by WP_085837650.1.
- D-Ribose [extracellular space] <=> D-Ribose [periplasm]. Ribose transport via diffusion (extracellular to periplasm), no gene assigned.
- L-Serine [extracellular space] <=> L-Serine [periplasm]. L-serine transport via diffusion (extracellular to periplasm), no gene assigned.
- Sulfite [extracellular space] <=> Sulfite [periplasm]. Sulfite transport via diffusion (extracellular to periplasm), encoded by WP_085835377.1 or WP_085837361.1.
- Sulfate [extracellular space] <=> Sulfate [periplasm]. Sulfate transport via diffusion (extracellular to periplasm), encoded by WP_085835377.1 or WP_085837361.1.
- Sucrose [extracellular space] <=> Sucrose [periplasm]. Sucrose transport transport via diffusion (extracellular to periplasm), no gene assigned.
- Sulfoacetate [extracellular space] <=> Sulfoacetate [periplasm]. Sulfoaceate transport via diffusion (extracellular to periplasm), encoded by WP_085835377.1 or WP_085837361.1.
- Taurine [extracellular space] <=> Taurine [periplasm]. Taurine transport via diffusion (extracellular to periplasm), encoded by WP_085835377.1 or WP_085837361.1.
- Thiosulfate [extracellular space] <=> Thiosulfate [periplasm]. Thiosulfate transport via diffusion (extracellular to periplasm), encoded by WP_085835377.1 or WP_085837361.1.
- L-Tyrosine [extracellular space] <=> L-Tyrosine [periplasm]. L-tyrosine transport via diffusion (extracellular to periplasm), no gene assigned.
- L-Valine [extracellular space] <=> L-Valine [periplasm]. L-valine transport via diffusion (extracellular to periplasm), encoded by WP_085835377.1 or WP_085837361.1.
- Xanthine [extracellular space] <=> Xanthine [periplasm]. Xanthine transport via diffusion (extracellular to periplasm), no gene assigned.
- L-Xylulose [extracellular space] <=> L-Xylulose [periplasm]. L-xylulose transport via diffusion (extracellular to periplasm), no gene assigned.
- Zinc [extracellular space] <=> Zinc [periplasm]. Zinc (Zn+2) transport via diffusion (extracellular to periplasm), encoded by WP_085835377.1 or WP_085837361.1.